DTTP biosynthesis in Aspergillus pseudonomiae

Class: Pyrimidine metabolism. Proteins placed by automatic annotation (unreviewed entries).

Member: thymidylate synthase (EC 2.1.1.45). Genes: BDV37DRAFT_132996 (A0A5N6HYQ6)
  dUMP + (6R)-5,10-methylene-5,6,7,8-tetrahydrofolate = 7,8-dihydrofolate + dTMP [RHEA:12104]
